Pathway: Lysine biosynthesis - Streptomyces tanashiensis
KEGG pathway staa00300
Organism: Streptomyces tanashiensis (Prokaryotes > Bacteria > Actinomycetota > Streptomyces)
The steps and any description are KEGG's general ones. This genome's genes are matched to them by orthology.
Class: Metabolism > Amino acid metabolism

Lysine biosynthesis, succinyl-DAP pathway, aspartate => lysine (module M00016, complete in this genome)
(1) L-Aspartate => 4-Phospho-L-aspartate. ATP + L-Aspartate <=> ADP + 4-Phospho-L-aspartate (R00480, EC 2.7.2.4). Catalysed by aspartate kinase: LDH80_21595.
(2) 4-Phospho-L-aspartate => L-Aspartate 4-semialdehyde. L-Aspartate 4-semialdehyde + Orthophosphate + NADP+ <=> 4-Phospho-L-aspartate + NADPH + H+ (R02291, EC 1.2.1.11). Catalysed by aspartate-semialdehyde dehydrogenase: LDH80_21600, LDH80_26055.
(3) L-Aspartate 4-semialdehyde => (2S,4S)-4-Hydroxy-2,3,4,5-tetrahydrodipicolinate. L-Aspartate 4-semialdehyde + Pyruvate <=> (2S,4S)-4-Hydroxy-2,3,4,5-tetrahydrodipicolinate + H2O (R10147, EC 4.3.3.7). Catalysed by 4-hydroxy-tetrahydrodipicolinate synthase: LDH80_03385, dapA (LDH80_11730), dapA (LDH80_29760), LDH80_30895.
(4) (2S,4S)-4-Hydroxy-2,3,4,5-tetrahydrodipicolinate => 2,3,4,5-Tetrahydrodipicolinate. 2,3,4,5-Tetrahydrodipicolinate + NAD+ + H2O <=> (2S,4S)-4-Hydroxy-2,3,4,5-tetrahydrodipicolinate + NADH + H+ (R04198, EC 1.17.1.8). Catalysed by 4-hydroxy-tetrahydrodipicolinate reductase: dapB (LDH80_11750). Alternatively: 2,3,4,5-Tetrahydrodipicolinate + NADP+ + H2O <=> (2S,4S)-4-Hydroxy-2,3,4,5-tetrahydrodipicolinate + NADPH + H+ (R04199, EC 1.17.1.8). Catalysed by 4-hydroxy-tetrahydrodipicolinate reductase: dapB.
(5) 2,3,4,5-Tetrahydrodipicolinate => N-Succinyl-2-L-amino-6-oxoheptanedioate. Succinyl-CoA + 2,3,4,5-Tetrahydrodipicolinate + H2O <=> CoA + N-Succinyl-2-L-amino-6-oxoheptanedioate (R04365, EC 2.3.1.117). Catalysed by 2,3,4,5-tetrahydropyridine-2,6-dicarboxylate N-succinyltransferase: dapD (LDH80_29750).
(6) N-Succinyl-2-L-amino-6-oxoheptanedioate <=> N-Succinyl-LL-2,6-diaminoheptanedioate. N-Succinyl-LL-2,6-diaminoheptanedioate + 2-Oxoglutarate <=> N-Succinyl-2-L-amino-6-oxoheptanedioate + L-Glutamate (R04475, EC 2.6.1.17). Catalysed by acetylornithine/N-succinyldiaminopimelate aminotransferase: LDH80_31670; N-succinyldiaminopimelate aminotransferase: LDH80_21340.
(7) N-Succinyl-LL-2,6-diaminoheptanedioate => LL-2,6-Diaminoheptanedioate. N-Succinyl-LL-2,6-diaminoheptanedioate + H2O <=> Succinate + LL-2,6-Diaminoheptanedioate (R02734, EC 3.5.1.18). Catalysed by succinyl-diaminopimelate desuccinylase: dapE (LDH80_14575).
(8) LL-2,6-Diaminoheptanedioate <=> meso-2,6-Diaminoheptanedioate (R02735, EC 5.1.1.7). Catalysed by diaminopimelate epimerase: dapF (LDH80_11335).
(9) meso-2,6-Diaminoheptanedioate => L-Lysine. meso-2,6-Diaminoheptanedioate <=> L-Lysine + CO2 (R00451, EC 4.1.1.20). Catalysed by diaminopimelate decarboxylase: LDH80_24215, lysA (LDH80_13495), lysA (LDH80_34640).

Further reactions
2-Oxoadipate <=> L-2-Aminoadipate. L-2-Aminoadipate + 2-Oxoglutarate <=> 2-Oxoadipate + L-Glutamate (R01939, EC 2.6.1.39). Catalysed by 2-aminoadipate transaminase: LDH80_10395.
meso-2,6-Diaminoheptanedioate => UDP-N-acetylmuramoyl-L-alanyl-gamma-D-glutamyl-meso-2,6-diaminopimelate. ATP + UDP-N-acetylmuramoyl-L-alanyl-D-glutamate + meso-2,6-Diaminoheptanedioate <=> ADP + Orthophosphate + UDP-N-acetylmuramoyl-L-alanyl-gamma-D-glutamyl-meso-2,6-diaminopimelate (R02788, EC 6.3.2.13). Catalysed by UDP-N-acetylmuramoyl-L-alanyl-D-glutamate--2,6-diaminopimelate ligase: LDH80_28810.
UDP-N-acetylmuramoyl-L-alanyl-gamma-D-glutamyl-meso-2,6-diaminopimelate => UDP-N-acetylmuramoyl-L-alanyl-D-glutamyl-6-carboxy-L-lysyl-D-alanyl-D-alanine. ATP + UDP-N-acetylmuramoyl-L-alanyl-gamma-D-glutamyl-meso-2,6-diaminopimelate + D-Alanyl-D-alanine <=> ADP + Orthophosphate + UDP-N-acetylmuramoyl-L-alanyl-D-glutamyl-6-carboxy-L-lysyl-D-alanyl-D-alanine (R04617, EC 6.3.2.10). Catalysed by UDP-N-acetylmuramoyl-tripeptide--D-alanyl-D-alanine ligase: murF (LDH80_28815).
L-Homoserine <=> L-Aspartate 4-semialdehyde. L-Homoserine + NAD+ <=> L-Aspartate 4-semialdehyde + NADH + H+ (R01773, EC 1.1.1.3). Catalysed by homoserine dehydrogenase: LDH80_13490.
L-Homoserine <=> L-Aspartate 4-semialdehyde. L-Homoserine + NADP+ <=> L-Aspartate 4-semialdehyde + NADPH + H+ (R01775, EC 1.1.1.3). Catalysed by homoserine dehydrogenase: LDH80_13490.

Modules complete in this genome
Lysine biosynthesis, succinyl-DAP pathway, aspartate => lysine (M00016)
